Lelliottia_amnigena_S30_bc30__testmultiplegenomes_RAST_fbamodel_SEED_model (TheMEMOLab/SalmonMicrobialGenomeAtlas_SMGA): Valine, leucine and isoleucine degradation
Organism: Lelliottia amnigena
7 reactions and 6 genes.
The model file names no subsystems; reactions are grouped by the subsystem or pathway that their identifiers have in BiGG, VMH, KEGG or MetaCyc, so a group may be only a fragment of its pathway.

1. (2S,3S)-3-hydroxy-2-methylbutanoyl-CoA:NAD+ oxidoreductase (rxn02933_c0), EC 1.1.1.178, 1.1.1.35
   NAD + 2-methyl-3-hydroxy-butyryl-CoA ⇌ NADH + H+ + 2-Methylacetoacetyl-CoA  (cytosol_0)
   Genes: Lelliottia_amnigena_S30_bc30__testmultiplegenomes.RAST.CDS.2365 or Lelliottia_amnigena_S30_bc30__testmultiplegenomes.RAST.CDS.3558

2. acetyl CoA propanoyl CoA 2 C acetyltransferase (rxn00676_c0), EC 2.3.1.16, 2.3.1.9
   Acetyl-CoA + Propionyl-CoA ⇌ CoA + 2-Methylacetoacetyl-CoA  (cytosol_0)
   Genes: Lelliottia_amnigena_S30_bc30__testmultiplegenomes.RAST.CDS.3556 or Lelliottia_amnigena_S30_bc30__testmultiplegenomes.RAST.CDS.3557 or Lelliottia_amnigena_S30_bc30__testmultiplegenomes.RAST.CDS.2364

3. L-Isoleucine:2-oxoglutarate aminotransferase (rxn01575_c0), EC 2.6.1.42
   2-Oxoglutarate + L-Isoleucine ⇌ L-Glutamate + 3MOP  (cytosol_0)
   Genes: Lelliottia_amnigena_S30_bc30__testmultiplegenomes.RAST.CDS.2295

4. L-Valine:2-oxoglutarate aminotransferase (rxn00903_c0), EC 2.6.1.42, 2.6.1.6
   2-Oxoglutarate + L-Valine ⇌ L-Glutamate + 3-Methyl-2-oxobutanoate  (cytosol_0)
   Genes: Lelliottia_amnigena_S30_bc30__testmultiplegenomes.RAST.CDS.2295

5. L-Leucine:2-oxoglutarate aminotransferase (rxn00806_c0), EC 2.6.1.42, 2.6.1.6, 2.6.1.67
   2-Oxoglutarate + L-Leucine ⇌ L-Glutamate + 4MOP  (cytosol_0)
   Genes: Lelliottia_amnigena_S30_bc30__testmultiplegenomes.RAST.CDS.2295

6. (S)-3-Hydroxyisobutyryl-CoA hydro-lyase (rxn02949_c0), EC 4.2.1.17
   H2O + Methacrylyl-CoA ⇌ (S)-3-Hydroxyisobutyryl-CoA  (cytosol_0)
   Genes: Lelliottia_amnigena_S30_bc30__testmultiplegenomes.RAST.CDS.2365 or Lelliottia_amnigena_S30_bc30__testmultiplegenomes.RAST.CDS.3558

7. (2S,3S)-3-Hydroxy-2-methylbutanoyl-CoA hydro-liase (rxn02934_c0), EC 4.2.1.17
   2-methyl-3-hydroxy-butyryl-CoA ⇌ H2O + Tiglyl-CoA  (cytosol_0)
   Genes: Lelliottia_amnigena_S30_bc30__testmultiplegenomes.RAST.CDS.2365 or Lelliottia_amnigena_S30_bc30__testmultiplegenomes.RAST.CDS.3558